Oxidoreductases: acting on the CH-NH group of donors (EC 1.5) in the metabolic network seed_Seed272561_1 of Chlamydia trachomatis serovar D (strain ATCC VR-885 / DSM 19411 / UW-3/Cx)

- 5-methyltetrahydrofolate:NAD+ oxidoreductase (rxn04954): NADH + (6R)-5,10-methylene-5,6,7,8-tetrahydrofolate + H(+) <=> (6S)-5-methyl-5,6,7,8-tetrahydrofolate + NAD(+) [cytoplasm]. EC 1.5.1.54
- 5,10-methylenetetrahydrofolate:NADP+ oxidoreductase (rxn00907): (6R)-5,10-methylene-5,6,7,8-tetrahydrofolate + NADP(+) <=> (6R)-5,10-methenyltetrahydrofolate + NADPH [cytoplasm]. Genes: peg.79. EC 1.5.1.5
- 5,6,7,8-tetrahydrofolate:NADP+ oxidoreductase (rxn00686): (6S)-5,6,7,8-tetrahydrofolate + NADP(+) <=> NADPH + H(+) + 7,8-dihydrofolate [cytoplasm]. Genes: peg.627. EC 1.5.1.3
- dihydrofolate:NADP+ oxidoreductase (rxn01602): NADP(+) + 7,8-dihydrofolate <=> NADPH + H(+) + folate [cytoplasm]. Genes: peg.627. EC 1.5.1.3
